Polypeptide chain elongation in Allofranklinella schreckenbergeri

Class: Protein biosynthesis. Proteins placed by automatic annotation (unreviewed entries).

Other members. Genes: efp (EBQ25_05430, A0A3M6R137)
